Multi-process regulation > Rop-GTPase regulatory system > RopGEF guanine nucleotide exchange factor activities > exchange factor (DHR2)
Olea europaea, MapMan bin assignment (PLAZA 5.0)

Identifier: 27.4.3.2
Parent bin: Multi-process regulation > Rop-GTPase regulatory system > RopGEF guanine nucleotide exchange factor activities

Genes assigned to this bin (1):
- Oeu038381.1
